A KEGG organism pathway
Organism: Terribacillus saccharophilus (Prokaryotes > Bacteria > Bacilli > Terribacillus)
Genes are placed on KEGG's reference pathway by orthology. The organism may not use every step.

[Interactions and regulation (reference wiring, genes placed by orthology)]
GZ22_16900 [ptsI] activates GZ22_04290 [ptsH] group (GZ22_04290 [ptsH], GZ22_14555 [ptsH], GZ22_16905 [ptsH], GZ22_17430 [ptsH]) by phosphorylation.
GZ22_04290 [ptsH] group activates GZ22_16510 [crr], GZ22_03560 [nagE], GZ22_16270 [scrA], GZ22_00665 [bglF] group (GZ22_00665 [bglF], GZ22_00830 [bglF], GZ22_02530 [bglF], GZ22_03270 [bglF], GZ22_13030 [bglF], GZ22_13890 [bglF]), the complex of GZ22_01205 [treB] + GZ22_16510 [crr], the complex of GZ22_12255 [lacE] + GZ22_12250 [lacF], the complex of GZ22_04330 [celB]/GZ22_15965 [celB]/GZ22_16095 [celB] + GZ22_15955 [celA]/GZ22_16090 [celA] + GZ22_15960 [celC]/GZ22_16100 [celC], GZ22_14510 [cmtB]/GZ22_14520 [mtlA], the complex of GZ22_13010 [manZ] + GZ22_13005 [manY] + GZ22_13000 [manX], the complex of GZ22_11000 [gatB] + gatC + GZ22_11005 [gatA] and GZ22_00745 [ptsG]/GZ22_00860 [ptsG] by phosphorylation.
GZ22_16510 [crr] is linked to D-Glucose 6-phosphate (relation type not given).
The complex of GZ22_13010 [manZ] + GZ22_13005 [manY] + GZ22_13000 [manX] is linked to D-Mannose 6-phosphate (relation type not given).
GZ22_00745 [ptsG]/GZ22_00860 [ptsG] is linked to D-Glucose 6-phosphate (relation type not given).
GZ22_03560 [nagE] is linked to N-Acetyl-D-glucosamine 6-phosphate (relation type not given).
GZ22_16510 [crr] is linked to Maltose 6'-phosphate/D-Glucose 6-phosphate (relation type not given).
GZ22_00665 [bglF] group is linked to Arbutin 6-phosphate/Salicin 6-phosphate (relation type not given).
GZ22_16270 [scrA] is linked to Sucrose 6-phosphate (relation type not given).
GZ22_16510 [crr] is linked to Arbutin 6-phosphate/Salicin 6-phosphate/6-Phospho-beta-D-glucosyl-(1,4)-D-glucose (relation type not given).
GZ22_16510 [crr] is linked to N-Acetylmuramic acid 6-phosphate (relation type not given).
The complex of GZ22_01205 [treB] + GZ22_16510 [crr] is linked to alpha,alpha'-Trehalose 6-phosphate (relation type not given).
The complex of GZ22_11000 [gatB] + gatC + GZ22_11005 [gatA] is linked to Galactitol 1-phosphate (relation type not given).
GZ22_14510 [cmtB]/GZ22_14520 [mtlA] is linked to D-Mannitol 1-phosphate (relation type not given).
The complex of GZ22_12255 [lacE] + GZ22_12250 [lacF] is linked to Lactose 6'-phosphate (relation type not given).
The complex of GZ22_04330 [celB]/GZ22_15965 [celB]/GZ22_16095 [celB] + GZ22_15955 [celA]/GZ22_16090 [celA] + GZ22_15960 [celC]/GZ22_16100 [celC] is linked to N,N'-Diacetylchitobiose 6'-phosphate/6-Phospho-beta-D-glucosyl-(1,4)-D-glucose (relation type not given).
GZ22_04290 [ptsH] group activates GZ22_16910 [fruA] by phosphorylation.
D-Glucose is linked to GZ22_16510 [crr] (relation type not given).
D-Mannose is linked to the complex of GZ22_13010 [manZ] + GZ22_13005 [manY] + GZ22_13000 [manX] (relation type not given).
GZ22_16915 [fruK] is linked to beta-D-Fructose 1,6-bisphosphate (relation type not given).
N-Acetyl-D-glucosamine is linked to GZ22_03560 [nagE] (relation type not given).
Maltose/D-Glucose is linked to GZ22_16510 [crr] (relation type not given).
D-Glucose/D-Glucoside is linked to GZ22_00745 [ptsG]/GZ22_00860 [ptsG] (relation type not given).
Sucrose is linked to GZ22_16270 [scrA] (relation type not given).
Arbutin/Salicin is linked to GZ22_00665 [bglF] group (relation type not given).
Arbutin/Salicin/Cellobiose is linked to GZ22_16510 [crr] (relation type not given).
alpha,alpha-Trehalose is linked to the complex of GZ22_01205 [treB] + GZ22_16510 [crr] (relation type not given).
N-Acetylmuramate is linked to GZ22_16510 [crr] (relation type not given).
Galactitol is linked to the complex of GZ22_11000 [gatB] + gatC + GZ22_11005 [gatA] (relation type not given).
Lactose is linked to the complex of GZ22_12255 [lacE] + GZ22_12250 [lacF] (relation type not given).
Mannitol is linked to GZ22_14510 [cmtB]/GZ22_14520 [mtlA] (relation type not given).
Cellobiose/Chitobiose is linked to the complex of GZ22_04330 [celB]/GZ22_15965 [celB]/GZ22_16095 [celB] + GZ22_15955 [celA]/GZ22_16090 [celA] + GZ22_15960 [celC]/GZ22_16100 [celC] (relation type not given).

[Genes]
GZ22_16900: phosphoenolpyruvate-protein phosphotransferase [K08483; EC 2.7.3.9]
GZ22_04290: hypothetical protein [K02784]
GZ22_14555: PTS sugar transporter [K02784]
GZ22_16905: phosphocarrier protein HPr [K02784]
GZ22_17430: phosphocarrier protein HPr [K02784]
GZ22_00745: PTS system glucose-specific transporter subunit IICBA [K20118; EC 2.7.1.199]
GZ22_00860: PTS system glucose-specific transporter subunit IICBA [K20118; EC 2.7.1.199]
GZ22_16510: PTS glucose transporter subunit IIA [K02777; EC 2.7.1.-]
GZ22_03560: PTS acetylglucosamine transporter subunit IIB [K02804; EC 2.7.1.193]
GZ22_16270: PTS sugar transporter subunit IIC [K02810; EC 2.7.1.211]
GZ22_00665: PTS beta-glucoside transporter subunit IIABC [K02757; EC 2.7.1.-]
GZ22_00830: hypothetical protein [K02757; EC 2.7.1.-]
GZ22_02530: hypothetical protein [K02757; EC 2.7.1.-]
GZ22_03270: PTS beta-glucoside transporter subunit IIABC [K02757; EC 2.7.1.-]
GZ22_13030: PTS beta-glucoside transporter subunit IIABC [K02757; EC 2.7.1.-]
GZ22_13890: PTS beta-glucoside transporter subunit IIA [K02757; EC 2.7.1.-]
GZ22_01205: trehalose permease IIC protein [K02819; EC 2.7.1.201]
GZ22_14510: PTS mannitol transporter subunit IIA [K02798; EC 2.7.1.197]
GZ22_14520: PTS system mannitol-specific transporter subunit IIBC [K02800; EC 2.7.1.197]
GZ22_12250: PTS system lactose-specific transporter subunit IIA [K02786; EC 2.7.1.207]
GZ22_12255: PTS system lactose-specific transporter subunits IICB [K02788; EC 2.7.1.207]
GZ22_15960: PTS dihydroxyacetone transporter [K02759; EC 2.7.1.196, 2.7.1.205]
GZ22_16100: hypothetical protein [K02759; EC 2.7.1.196, 2.7.1.205]
GZ22_15955: PTS mannose transporter subunit IIB [K02760; EC 2.7.1.196, 2.7.1.205]
GZ22_16090: hypothetical protein [K02760; EC 2.7.1.196, 2.7.1.205]
GZ22_04330: hypothetical protein [K02761]
GZ22_15965: oligo-beta-mannoside permease IIC protein [K02761]
GZ22_16095: oligo-beta-mannoside permease IIC protein [K02761]
GZ22_13000: PTS mannose transporter subunit IIAB [K02794; EC 2.7.1.191]
GZ22_13005: PTS mannose transporter subunit IIC [K02795]
GZ22_13010: PTS system mannose family transporter subunit IID [K02796]
GZ22_11005: hypothetical protein [K02773; EC 2.7.1.200]
GZ22_11000: PTS galactitol transporter subunit IIB [K02774; EC 2.7.1.200]
gatC (GZ22_10995): PTS system galactitol-specific transporter subunit IIC [K02775]
GZ22_16910: PTS fructose transporter subunit IIA [K02770; EC 2.7.1.202]
GZ22_16915: phosphofructokinase [K00882; EC 2.7.1.56]

[Compounds on the reference map, across all species]
Pyruvate; D-Glucose; Ascorbate; Phosphoenolpyruvate; Sucrose; D-Glucose 6-phosphate; D-Fructose; D-Galactose; N-Acetyl-D-glucosamine; D-Mannose; Cellobiose; Maltose; Lactose; D-Mannose 6-phosphate; D-Glucosamine; D-Glucosamine 6-phosphate; D-Fructose 1,6-bisphosphate; N-Acetyl-D-glucosamine 6-phosphate; Mannitol; D-Mannitol 1-phosphate; alpha,alpha'-Trehalose 6-phosphate; Nitrogen; D-Sorbitol; alpha,alpha-Trehalose; D-Fructose 1-phosphate; Sorbitol 6-phosphate; D-Galactose 6-phosphate; N-Acetyl-D-galactosamine; Salicin; Sorbose; Chitobiose; Galactitol; D-Glucoside; D-Galactosamine; N-Acetylmuramate; Sorbose 1-phosphate; Maltose 6'-phosphate; 2-Amino-2-deoxy-D-gluconate; 6-Phospho-beta-D-glucosyl-(1,4)-D-glucose; Lactose 6'-phosphate; Arbutin; Arbutin 6-phosphate; Salicin 6-phosphate; Galactitol 1-phosphate; N-Acetyl-D-galactosamine 6-phosphate; D-Galactosamine 6-phosphate; 2-O-(alpha-D-Mannosyl)-D-glycerate; L-Ascorbate 6-phosphate; Fructoselysine; Fructoselysine 6-phosphate; Sucrose 6-phosphate; N-Acetylmuramic acid 6-phosphate; 2-O-(6-Phospho-alpha-mannosyl)-D-glycerate; D-Glucosaminate-6-phosphate; Glucoselysine; Glucoselysine-6-phosphate; N,N'-Diacetylchitobiose 6'-phosphate

Name of this pathway: Phosphotransferase system (PTS) - Terribacillus saccharophilus
KEGG pathway tap02060
Class: Environmental Information Processing > Membrane transport

The phosphoenolpyruvate (PEP)-dependent phosphotransferase system (PTS) is a major mechanism used by bacteria for uptake of carbohydrates, particularly hexoses, hexitols, and disaccharides, where the source of energy is from PEP. The PTS consists of two general components, enzyme I (EI) and histidine phosphocarrier protein (HPr), and of membrane-bound sugar specific permeases (enzymes II). Each enzyme II (EII) complex consists of one or two hydrophobic integral membrane domains (domains C and D) and two hydrophilic domains (domains A and B). EII complexes may exist as distinct proteins or as a single multidomain protein. The PTS catalyzes the uptake of carbohydrates and their conversion into their respective phosphoesters during transport. There are four successive phosphoryl transfers in the PTS. Initial autophosphorylation of EI, using PEP as a substrate, is followed by transfer of the phosphoryl group from EI to HPr. EIIA catalyzes the self-phosphoryl transfer from HPr after which the phosphoryl group is transferred to histidine or cysteine residues of EIIB. The sugar is transported through the membrane-bound EIIC and is phosphorylated by the appropriate sugar-specific EIIB.

[Related pathways]
Fructose and mannose metabolism
